Clusters of the STRING functional association network
Organism: Pseudomonas parafulva

Mixed, incl. ZIP Zinc transporter, and Iron/manganese superoxide dismutases, C-terminal domain: AIZ35519.1, AIZ31741.1, AIZ31742.1, AIZ31743.1, AIZ31912.1, AIZ31913.1, AIZ33566.1, AIZ33567.1, AIZ33569.1, AIZ33570.1, AIZ34173.1
Mixed, incl. ZIP Zinc transporter, and Iron/manganese superoxide dismutases, C-terminal domain: AIZ35519.1, AIZ31741.1, AIZ31742.1, AIZ31743.1, AIZ34173.1
Mixed, incl. Imelysin, and Response to host: AIZ31819.1, tadA, AIZ33894.1, AIZ33895.1, argP, AIZ33897.1, AIZ33898.1, AIZ33900.1, AIZ33901.1, AIZ33902.1, AIZ33903.1
Mixed, incl. Imelysin, and tRNA-specific adenosine deaminase activity: AIZ31819.1, tadA, AIZ33900.1, AIZ33901.1, AIZ33902.1, AIZ33903.1
Mixed, incl. Response to host, and Iron/manganese superoxide dismutases, C-terminal domain: AIZ33894.1, AIZ33895.1, argP, AIZ33897.1, AIZ33898.1
Mixed, incl. Cytochrome c, and Respiratory chain complex IV: AIZ31776.1, AIZ32140.1, AIZ32625.1, AIZ33228.1, AIZ33229.1, AIZ33230.1, AIZ33398.1, AIZ33399.1, AIZ33400.1, AIZ33401.1, AIZ33402.1, AIZ33405.1, AIZ33406.1, AIZ35614.1, AIZ33407.1, AIZ33408.1, AIZ33409.1, AIZ33410.1, AIZ33411.1, AIZ33412.1, AIZ33565.1, AIZ33628.1, AIZ33867.1, AIZ33868.1, AIZ34085.1, AIZ34086.1, AIZ34292.1, AIZ34293.1, fieF, AIZ34296.1, AIZ34297.1, AIZ35677.1, AIZ34860.1, AIZ35132.1, AIZ35133.1, AIZ35135.1, AIZ35136.1, metX, AIZ35138.1, AIZ35140.1, AIZ35211.1, AIZ35293.1, AIZ35294.1, AIZ35389.1
Mixed, incl. Cytochrome c, and Respiratory chain complex IV: AIZ31776.1, AIZ32625.1, AIZ33228.1, AIZ33229.1, AIZ33230.1, AIZ33399.1, AIZ33400.1, AIZ33401.1, AIZ33402.1, AIZ33405.1, AIZ33406.1, AIZ35614.1, AIZ33407.1, AIZ33408.1, AIZ33409.1, AIZ33410.1, AIZ33411.1, AIZ33412.1, AIZ33565.1, AIZ34085.1, AIZ34086.1, AIZ34296.1, AIZ34297.1, AIZ35677.1, AIZ34860.1, AIZ35132.1, AIZ35133.1, AIZ35135.1, AIZ35136.1, metX, AIZ35138.1, AIZ35140.1, AIZ35211.1, AIZ35293.1, AIZ35294.1
Mixed, incl. Cytochrome c, and Respiratory chain complex IV: AIZ31776.1, AIZ32625.1, AIZ33228.1, AIZ33229.1, AIZ33230.1, AIZ33399.1, AIZ33400.1, AIZ33401.1, AIZ33402.1, AIZ33405.1, AIZ33406.1, AIZ35614.1, AIZ33407.1, AIZ33408.1, AIZ33409.1, AIZ33410.1, AIZ33411.1, AIZ33412.1, AIZ33565.1, AIZ34085.1, AIZ34086.1, AIZ34296.1, AIZ34297.1, AIZ35677.1, AIZ34860.1, AIZ35211.1, AIZ35293.1, AIZ35294.1
Mixed, incl. Cytochrome c, and Respiratory chain complex IV: AIZ31776.1, AIZ32625.1, AIZ33228.1, AIZ33229.1, AIZ33230.1, AIZ33399.1, AIZ33400.1, AIZ33401.1, AIZ33402.1, AIZ33405.1, AIZ33406.1, AIZ35614.1, AIZ33407.1, AIZ33408.1, AIZ33409.1, AIZ33410.1, AIZ33411.1, AIZ33412.1, AIZ33565.1, AIZ35677.1, AIZ34860.1
Mixed, incl. Cytochrome-c oxidase activity, and Cbb3-type cytochrome oxidase component FixQ: AIZ32625.1, AIZ33399.1, AIZ33400.1, AIZ33401.1, AIZ33402.1, AIZ33405.1, AIZ33406.1, AIZ35614.1, AIZ33407.1, AIZ33408.1, AIZ33409.1, AIZ33410.1, AIZ33411.1, AIZ33412.1
Cytochrome-c oxidase activity, and Cbb3-type cytochrome oxidase component FixQ: AIZ33399.1, AIZ33400.1, AIZ33401.1, AIZ33402.1, AIZ33405.1, AIZ33406.1, AIZ35614.1, AIZ33407.1
Mixed, incl. Copper ion homeostasis, and 4Fe-4S dicluster domain: AIZ33408.1, AIZ33409.1, AIZ33410.1, AIZ33411.1, AIZ33412.1
tRNA aminoacylation: gluQ, ileS, hisS, valS, lysS, metG, pheS, pheT, glnS, serS, alaS, aspS, proS, AIZ34260.1, leuS, tyrS, AIZ34910.1, glyQ, glyS, trmB, argS
Mixed, incl. Peptidoglycan catabolic process, and Endonuclease: AIZ34085.1, AIZ34086.1, AIZ35211.1, AIZ35293.1, AIZ35294.1
tRNA aminoacylation: gluQ, ileS, hisS, valS, lysS, metG, pheS, pheT, glnS, alaS, aspS, proS, AIZ34260.1, leuS, tyrS, argS
Mixed, incl. HemN C-terminal domain, and Succinyltransferase activity: AIZ35132.1, AIZ35133.1, AIZ35135.1, AIZ35136.1, metX
Mixed, incl. Zinc ion homeostasis, and Peptidyl-lysine acetylation: AIZ32140.1, AIZ33398.1, AIZ34292.1, AIZ34293.1, fieF
Mixed, incl. Cytochrome complex assembly, and Glycosyltransferase sugar-binding region containing DXD motif: AIZ31828.1, AIZ31829.1, AIZ31830.1, AIZ33419.1, AIZ33420.1, AIZ33422.1, AIZ33423.1, AIZ33424.1, AIZ33425.1, AIZ33426.1, AIZ33427.1, AIZ33428.1, AIZ33429.1, AIZ33430.1, ccmE, AIZ33432.1, ccmC, AIZ35615.1, ccmA, AIZ33437.1, AIZ33438.1
Cytochrome complex assembly, and Glycosyltransferase sugar-binding region containing DXD motif: AIZ33422.1, AIZ33423.1, AIZ33424.1, AIZ33425.1, AIZ33426.1, AIZ33427.1, AIZ33428.1, AIZ33429.1, AIZ33430.1, ccmE, AIZ33432.1, ccmC, AIZ35615.1, ccmA, AIZ33437.1, AIZ33438.1
Cytochrome complex assembly: AIZ33426.1, AIZ33427.1, AIZ33428.1, AIZ33429.1, AIZ33430.1, ccmE, AIZ33432.1, ccmC, AIZ35615.1, ccmA
Cytochrome c-type biogenesis: ccmE, AIZ33432.1, ccmC, AIZ35615.1, ccmA
tRNA synthetases class I (M), and arginyl-tRNA aminoacylation: ileS, lysS, metG, leuS, argS
Porphyrin and chlorophyll metabolism, and Magnesium chelatase activity: gltX, AIZ32329.1, AIZ32429.1, AIZ32999.1, AIZ33000.1, AIZ33001.1, AIZ33002.1, AIZ33117.1, AIZ33118.1, AIZ33119.1, AIZ33120.1, cysG, AIZ33413.1, AIZ33694.1, AIZ33695.1, AIZ33696.1, AIZ33697.1, cobQ, AIZ33699.1, cobD, AIZ33701.1, cobB, AIZ33703.1, AIZ33838.1, AIZ33839.1, AIZ35632.1, AIZ33842.1, AIZ33843.1, AIZ33936.1, AIZ33937.1, AIZ33939.1, AIZ33940.1, hemH, hemA, hemL, AIZ34466.1, AIZ34678.1, AIZ34679.1, AIZ34680.1, AIZ34681.1, hemC, AIZ34683.1, AIZ34801.1, hemF, hemE, AIZ35434.1, cbiD, AIZ35436.1, AIZ35437.1, AIZ35718.1, AIZ35438.1
Porphyrin and chlorophyll metabolism, and Magnesium chelatase activity: gltX, AIZ32329.1, AIZ32429.1, AIZ32999.1, AIZ33000.1, AIZ33001.1, AIZ33002.1, AIZ33117.1, AIZ33118.1, AIZ33119.1, AIZ33120.1, cysG, AIZ33413.1, AIZ33694.1, AIZ33695.1, AIZ33696.1, AIZ33697.1, cobQ, AIZ33699.1, cobD, AIZ33701.1, cobB, AIZ33703.1, hemH, hemA, hemL, AIZ34466.1, AIZ34678.1, AIZ34679.1, AIZ34680.1, AIZ34681.1, hemC, AIZ34683.1, AIZ34801.1, hemF, hemE, AIZ35434.1, cbiD, AIZ35436.1, AIZ35437.1, AIZ35718.1, AIZ35438.1
Cobalamin metabolic process, and Bacteriochlorophyll metabolic process: AIZ32329.1, AIZ32429.1, AIZ33001.1, AIZ33002.1, AIZ33117.1, AIZ33118.1, AIZ33119.1, AIZ33120.1, AIZ33694.1, AIZ33695.1, AIZ33696.1, AIZ33697.1, cobQ, AIZ33699.1, cobD, AIZ33701.1, cobB, AIZ33703.1, AIZ35434.1, cbiD, AIZ35436.1, AIZ35437.1, AIZ35718.1, AIZ35438.1
Cobalamin metabolic process: AIZ32429.1, AIZ33001.1, AIZ33002.1, AIZ33694.1, AIZ33695.1, AIZ33696.1, AIZ33697.1, cobQ, AIZ33699.1, cobD, AIZ33701.1, cobB, AIZ33703.1, AIZ35434.1, cbiD, AIZ35436.1, AIZ35437.1, AIZ35718.1, AIZ35438.1
Cobalamin biosynthesis, and Threonine-phosphate decarboxylase activity: AIZ33696.1, AIZ33697.1, cobQ, AIZ33699.1, cobD, AIZ33701.1, cobB, AIZ33703.1
Tetrapyrrole (Corrin/Porphyrin) Methylases, and Cobalamin biosynthesis: AIZ35434.1, cbiD, AIZ35436.1, AIZ35437.1, AIZ35718.1, AIZ35438.1
Heme biosynthetic process: gltX, cysG, AIZ33413.1, hemH, hemA, hemL, AIZ34466.1, AIZ34681.1, hemC, AIZ34801.1, hemF, hemE
Heme biosynthetic process: cysG, hemL, AIZ34681.1, hemC, AIZ34801.1
Heme biosynthetic process: AIZ33413.1, hemH, AIZ34466.1, hemF, hemE
Mixed, incl. Glycosyl hydrolase family 3 N terminal domain, and Flavin reductase like domain: AIZ33838.1, AIZ33839.1, AIZ35632.1, AIZ33842.1, AIZ33843.1
Aminoacyl-tRNA synthetase: hisS, valS, pheS, pheT, alaS, aspS, tyrS
Protein of unknown function (DUF2946), and Copper chaperone PCu(A)C: AIZ35417.1, AIZ35418.1, AIZ35419.1, AIZ35420.1, AIZ35421.1
Mixed, incl. Arginine catabolic process, and Polyamine biosynthetic process: AIZ35537.1, AIZ32573.1, AIZ35558.1, AIZ32574.1, AIZ33146.1, AIZ33147.1, AIZ33148.1, AIZ33352.1, AIZ33516.1, AIZ33517.1, astB, astD, AIZ33520.1, AIZ33521.1, argD, AIZ33523.1, AIZ34604.1, aguA, AIZ35666.1, AIZ34611.1, speA
Mixed, incl. Arginine catabolic process to succinate, and Regulation of cellular amino acid biosynthetic process: AIZ33146.1, AIZ33147.1, AIZ33148.1, AIZ33516.1, AIZ33517.1, astB, astD, AIZ33520.1, AIZ33521.1, argD, AIZ33523.1
Arginine catabolic process to succinate: AIZ33516.1, astB, astD, AIZ33520.1, AIZ33521.1
Polyamine biosynthetic process: AIZ35537.1, AIZ32573.1, AIZ35558.1, AIZ32574.1, AIZ33352.1, aguA, speA
Mixed, incl. Glycine betaine biosynthetic process, and MatE: AIZ34651.1, AIZ34804.1, AIZ34807.1, AIZ34916.1, AIZ35161.1, selO, AIZ35163.1, cvrA, betA, betB, betI, AIZ35168.1, AIZ35464.1, AIZ35465.1, AIZ35493.1, AIZ35494.1
Mixed, incl. Glycine betaine biosynthetic process, and BCCT, betaine/carnitine/choline family transporter: AIZ34651.1, AIZ34916.1, AIZ35161.1, selO, AIZ35163.1, cvrA, betA, betB, betI, AIZ35168.1
